A KEGG organism pathway
Organism: Lacunimicrobium album (Prokaryotes > Bacteria > Planctomycetota > Lacunimicrobium)
Projected from a reference pathway through KEGG orthologs, so not all of it need apply to this organism.
Only part of this genome's gene assignments is listed here.

[Reactions]
* O-Phospho-4-hydroxy-L-threonine => 2-Amino-3-oxo-4-phosphonooxybutyrate. O-Phospho-4-hydroxy-L-threonine + NAD+ <=> 2-Amino-3-oxo-4-phosphonooxybutyrate + NADH + H+ (R05681, EC 1.1.1.262). Catalysed by 4-hydroxythreonine-4-phosphate dehydrogenase: pdxA (SH248x_002948).
* 2-Amino-3-oxo-4-phosphonooxybutyrate => 3-Amino-2-oxopropyl phosphate. 2-Amino-3-oxo-4-phosphonooxybutyrate <=> 3-Amino-2-oxopropyl phosphate + CO2 (R07406, EC 1.1.1.262). Catalysed by 4-hydroxythreonine-4-phosphate dehydrogenase: pdxA.

The pathway described above: Vitamin B6 metabolism - Lacunimicrobium album
KEGG pathway lalu00750
Class: Metabolism > Metabolism of cofactors and vitamins
